3,4-dihydroxybenzoate biosynthesis in Cercospora berteroae

Class: Aromatic compound metabolism. Proteins placed by automatic annotation (unreviewed entries).

Sub-pathway: 3,4-dihydroxybenzoate from 3-dehydroquinate
Step 1 of 2: 3-dehydroquinate dehydratase (EC 4.2.1.10). Genes: qutE (CBER1_03803, A0A2S6C856)
  3-dehydroquinate = 3-dehydroshikimate + H2O [RHEA:21096]
